# Tryptophan metabolism - Lepeophtheirus salmonis (salmon louse)
KEGG pathway lsm00380
Organism: Lepeophtheirus salmonis (salmon louse) (Eukaryotes > Animals > other Arthropods > Crustaceans)
Genes are placed on KEGG's reference pathway by orthology. The organism may not use every step.
Class: Metabolism > Amino acid metabolism

[Tryptophan metabolism, tryptophan => kynurenine => 2-aminomuconate (module M00038, complete in this genome)]
(1) L-Tryptophan => L-Formylkynurenine. L-Tryptophan + Oxygen <=> L-Formylkynurenine (R00678, EC 1.13.11.11). Catalysed by tryptophan 2,3-dioxygenase: v (121114032).
(2) L-Formylkynurenine => L-Kynurenine. L-Formylkynurenine + H2O <=> Formate + L-Kynurenine (R01959, EC 3.5.1.9). Catalysed by arylformamidase: KFase (121119106).
(3) L-Kynurenine => 3-Hydroxy-L-kynurenine. L-Kynurenine + Oxygen + NADPH + H+ <=> 3-Hydroxy-L-kynurenine + NADP+ + H2O (R01960, EC 1.14.13.9). Catalysed by kynurenine 3-monooxygenase: cn (121128887).
(4) 3-Hydroxy-L-kynurenine => 3-Hydroxyanthranilate. 3-Hydroxy-L-kynurenine + H2O <=> 3-Hydroxyanthranilate + L-Alanine (R02668, EC 3.7.1.3). Catalysed by kynureninase: 121132323.
(5) 3-Hydroxyanthranilate => 2-Amino-3-carboxymuconate semialdehyde. 3-Hydroxyanthranilate + Oxygen <=> 2-Amino-3-carboxymuconate semialdehyde (R02665, EC 1.13.11.6). Catalysed by 3-hydroxyanthranilate 3,4-dioxygenase: 121132325.
(6) 2-Amino-3-carboxymuconate semialdehyde => 2-Aminomuconate semialdehyde. 2-Amino-3-carboxymuconate semialdehyde <=> 2-Aminomuconate semialdehyde + CO2 (R04323, EC 4.1.1.45). Catalysed by aminocarboxymuconate-semialdehyde decarboxylase: 121120944.
(7) 2-Aminomuconate semialdehyde => 2-Aminomuconate. 2-Aminomuconate semialdehyde + NAD+ + H2O <=> 2-Aminomuconate + H+ + NADH (R03889, EC 1.2.1.32). Catalysed by aminomuconate-semialdehyde dehydrogenase: 121117296.

[Melatonin biosynthesis, animals, tryptophan => serotonin => melatonin (module M00037, partly present)]
(1) L-Tryptophan => 5-Hydroxy-L-tryptophan. Tetrahydrobiopterin + L-Tryptophan + Oxygen <=> 5-Hydroxy-L-tryptophan + Dihydrobiopterin + H2O (R01814, EC 1.14.16.4). Catalysed by tryptophan 5-monooxygenase: Trhn (121122516).
(2) 5-Hydroxy-L-tryptophan => Serotonin. 5-Hydroxy-L-tryptophan <=> Serotonin + CO2 (R02701, EC 4.1.1.28). Catalysed by aromatic-L-amino-acid/L-tryptophan decarboxylase: Ddc (121114519).
(3) Serotonin => N-Acetylserotonin. Reaction R02911. No gene is listed for this step.
(4) N-Acetylserotonin => Melatonin. Reaction R03130. No gene is listed for this step.

[Further reactions]
* L-Tryptophan => Tryptamine. L-Tryptophan <=> Tryptamine + CO2 (R00685, EC 4.1.1.105, 4.1.1.28). Catalysed by aromatic-L-amino-acid/L-tryptophan decarboxylase: Ddc.
* 3-Hydroxyanthranilate => Cinnavalininate. 2 3-Hydroxyanthranilate + 4 Oxygen <=> Cinnavalininate + 2 Superoxide + 2 Hydrogen peroxide + 2 H+ (R02670, EC 1.11.1.6). Catalysed by catalase: 121119793.
* Indole-3-acetaldehyde => Indole-3-acetate. Indole-3-acetaldehyde + NAD+ + H2O <=> Indole-3-acetate + NADH + H+ (R02678, EC 1.2.1.3). Catalysed by aldehyde dehydrogenase (NAD+): 121118107, 121125822, 121125953, 121125955, Aldh (121128989); aldehyde dehydrogenase family 9 member A1: 121116498; aldehyde dehydrogenase family 7 member A1: Aldh7A1 (121127381).
* L-Tryptophan => Indolepyruvate. L-Tryptophan + H2O + Oxygen <=> Indolepyruvate + Ammonia + Hydrogen peroxide (R00677, EC 1.4.3.2). Catalysed by L-amino-acid oxidase: 121116906, 121116907.
* L-Formylkynurenine => Formylanthranilate. L-Formylkynurenine + H2O <=> Formylanthranilate + L-Alanine (R03936, EC 3.7.1.3). Catalysed by kynureninase: 121132323.
* Formylanthranilate => Anthranilate. Formylanthranilate + H2O <=> Formate + Anthranilate (R00988, EC 3.5.1.9). Catalysed by arylformamidase: KFase.
* L-Kynurenine => Anthranilate. L-Kynurenine + H2O <=> Anthranilate + L-Alanine (R00987, EC 3.7.1.3). Catalysed by kynureninase: 121132323.
* L-Kynurenine => 4-(2-Aminophenyl)-2,4-dioxobutanoate. L-Kynurenine + 2-Oxoglutarate <=> 4-(2-Aminophenyl)-2,4-dioxobutanoate + L-Glutamate (R01956, EC 2.6.1.7). Catalysed by kynurenine---oxoglutarate transaminase / cysteine-S-conjugate beta-lyase / glutamine---phenylpyruvate transaminase: Kyat (121122973); kynurenine/2-aminoadipate aminotransferase: 121122395, 121122431, 121122951.
* 3-Hydroxy-L-kynurenine => 4-(2-Amino-3-hydroxyphenyl)-2,4-dioxobutanoate. 3-Hydroxy-L-kynurenine + 2-Oxoglutarate <=> 4-(2-Amino-3-hydroxyphenyl)-2,4-dioxobutanoate + L-Glutamate (R04171, EC 2.6.1.7). Catalysed by kynurenine---oxoglutarate transaminase / cysteine-S-conjugate beta-lyase / glutamine---phenylpyruvate transaminase: Kyat; kynurenine/2-aminoadipate aminotransferase: 121122395, 121122431, 121122951.
* 2-Oxoadipate => Glutaryl-CoA. 2-Oxoadipate + CoA + NAD+ <=> Glutaryl-CoA + CO2 + NADH + H+ (R01933, EC 1.2.1.-). Catalysed by dihydrolipoyl dehydrogenase: 121121038; 2-oxoglutarate dehydrogenase E2 component (dihydrolipoamide succinyltransferase): 121121256; 2-oxoadipate dehydrogenase E1 component: 121130585.
* Glutaryl-CoA => Crotonoyl-CoA. Glutaryl-CoA + Electron-transferring flavoprotein <=> Crotonoyl-CoA + Reduced electron-transferring flavoprotein + CO2 (R02488, EC 1.3.8.6). Catalysed by glutaryl-CoA dehydrogenase: 121129913.
* Crotonoyl-CoA => (S)-3-Hydroxybutanoyl-CoA. (S)-3-Hydroxybutanoyl-CoA <=> Crotonoyl-CoA + H2O (R03026, EC 4.2.1.17). Catalysed by enoyl-CoA hydratase: Echs1 (121130405); enoyl-CoA hydratase / long-chain 3-hydroxyacyl-CoA dehydrogenase: 121122786.
* (S)-3-Hydroxybutanoyl-CoA => Acetoacetyl-CoA. (S)-3-Hydroxybutanoyl-CoA + NAD+ <=> Acetoacetyl-CoA + NADH + H+ (R01975, EC 1.1.1.35). Catalysed by 3-hydroxyacyl-CoA dehydrogenase: 121130319.
* Acetoacetyl-CoA => Acetyl-CoA. 2 Acetyl-CoA <=> CoA + Acetoacetyl-CoA (R00238, EC 2.3.1.9). Catalysed by acetyl-CoA C-acetyltransferase: Acat2 (121123375), Acat1 (121127472).
* 5-Hydroxy-N-formylkynurenine => 5-Hydroxykynurenine. 5-Hydroxy-N-formylkynurenine + H2O <=> 5-Hydroxykynurenine + Formate (R04911, EC 3.5.1.9). Catalysed by arylformamidase: KFase.
* 5-Hydroxykynurenine => 5-Hydroxykynurenamine. 5-Hydroxykynurenamine + CO2 <=> 5-Hydroxykynurenine (R04909, EC 4.1.1.28). Catalysed by aromatic-L-amino-acid/L-tryptophan decarboxylase: Ddc.
* 5-Hydroxyindoleacetaldehyde => 5-Hydroxyindoleacetate. 5-Hydroxyindoleacetaldehyde + NAD+ + H2O <=> 5-Hydroxyindoleacetate + H+ + NADH (R04903, EC 1.2.1.3). Catalysed by aldehyde dehydrogenase (NAD+): 121118107, 121125822, 121125953, 121125955, Aldh; aldehyde dehydrogenase family 9 member A1: 121116498; aldehyde dehydrogenase family 7 member A1: Aldh7A1.

[Modules complete in this genome]
* Tryptophan metabolism, tryptophan => kynurenine => 2-aminomuconate (M00038)
